L-phenylalanine biosynthesis in Pasteurella testudinis DSM 23072

Class: Amino-acid biosynthesis. Proteins placed by automatic annotation (unreviewed entries).

Sub-pathway: phenylpyruvate from prephenate
Step 1 of 1: prephenate dehydratase (EC 4.2.1.51); chorismate mutase (EC 5.4.99.5). Genes: SAMN05660772_00296 (A0A1W1UDD0)
  prephenate + H(+) = 3-phenylpyruvate + CO2 + H2O [RHEA:21648]
  chorismate = prephenate [RHEA:13897]
